NAD(+) biosynthesis in Streptomyces acidicola

Class: Cofactor biosynthesis. Proteins placed by automatic annotation (unreviewed entries).

Sub-pathway: iminoaspartate from L-aspartate (oxidase route)
Step 1 of 1: L-aspartate oxidase (EC 1.4.3.16). Genes: nadB (FPZ41_24480, A0A5N8WXV0)
  L-aspartate + O2 = iminosuccinate + H2O2 [RHEA:25876]

Sub-pathway: nicotinate D-ribonucleotide from nicotinate
Step 1 of 1: nicotinate phosphoribosyltransferase (EC 6.3.4.21). Genes: FPZ41_30840 (A0A5N8WZD2), FPZ41_38665 (A0A5N8X3K6)
  5-phospho-alpha-D-ribose 1-diphosphate + nicotinate + ATP + H2O = nicotinate beta-D-ribonucleotide + ADP + phosphate + diphosphate [RHEA:36163]

Sub-pathway: quinolinate from L-kynurenine
Step 2 of 3: kynureninase (EC 3.7.1.3). Genes: kynU (FPZ41_45205, A0A5N8X7E9)
  L-kynurenine + H2O = anthranilate + L-alanine + H(+) [RHEA:16813]
  3-hydroxy-L-kynurenine + H2O = 3-hydroxyanthranilate + L-alanine + H(+) [RHEA:25143]

Sub-pathway: quinolinate from iminoaspartate
Step 1 of 1: quinolinate synthase (EC 2.5.1.72). Genes: nadA (FPZ41_37150, A0A5N8X2W0)
  iminosuccinate + dihydroxyacetone phosphate = quinolinate + phosphate + 2 H2O + H(+) [RHEA:25888]

Sub-pathway: nicotinate D-ribonucleotide from quinolinate
Step 1 of 1: nicotinate-nucleotide diphosphorylase (carboxylating) (EC 2.4.2.19). Genes: FPZ41_24475 (A0A5N8WVV8)
  nicotinate beta-D-ribonucleotide + CO2 + diphosphate = quinolinate + 5-phospho-alpha-D-ribose 1-diphosphate + 2 H(+) [RHEA:12733]

Sub-pathway: deamido-NAD(+) from nicotinate D-ribonucleotide
Step 1 of 1: nicotinate-nucleotide adenylyltransferase (EC 2.7.7.18). Genes: nadD (FPZ41_30435, A0A5N8WZ70)
  nicotinate beta-D-ribonucleotide + ATP + H(+) = deamido-NAD(+) + diphosphate [RHEA:22860]

Sub-pathway: NAD(+) from deamido-NAD(+) (L-Gln route)
Step 1 of 1: NAD(+) synthase (glutamine-hydrolyzing) (EC 6.3.5.1). Genes: nadE (FPZ41_06365, A0A5N8WLA3)
  deamido-NAD(+) + L-glutamine + ATP + H2O = L-glutamate + AMP + diphosphate + NAD(+) + H(+) [RHEA:24384]
